Purine synthesis in Eubacterium sulci ATCC 35585
Subsystem of AGORA2 Eubacterium sulci ATCC 35585, a genome-scale metabolic model of Eubacterium sulci ATCC 35585, version 2.01. It holds 11 reactions and 9 genes.

reaction | equation | compartment | EC | gene rule | PMID
adenylsuccinate lyase | N6-(1,2-Dicarboxyethyl)-AMP <=> AMP + Fumarate | cytosol | 4.3.2.2 | g.216330.CDS.1147 or g.216330.CDS.1147 | -
adenylosuccinate lyase | (S)-2-[5-Amino-1-(5-phospho-D-ribosyl)imidazole-4-carboxamido]succinate <=> 5-Amino-1-(5-Phospho-D-ribosyl)imidazole-4-carboxamide + Fumarate | cytosol | 4.3.2.2 | g.216330.CDS.1147 or g.216330.CDS.1147 | -
Phosphoribosylaminoimidazolecarboxamide Formyltransferase | 10-Formyltetrahydrofolate + 5-Amino-1-(5-Phospho-D-ribosyl)imidazole-4-carboxamide <=> 5-Formamido-1-(5-phospho-D-ribosyl)imidazole-4-carboxamide + 5,6,7,8-Tetrahydrofolate | cytosol | 2.1.2.3 | g.216330.CDS.484 and g.216330.CDS.484 | -
IMP Cyclohydrolase | H2O + IMP <=> 5-Formamido-1-(5-phospho-D-ribosyl)imidazole-4-carboxamide | cytosol | 2.1.2.3, 3.5.4.10 | g.216330.CDS.484 and g.216330.CDS.484 | -
Glutamine Phosphoribosyldiphosphate Amidotransferase | L-glutamine + H2O + 5-Phospho-alpha-D-ribose 1-diphosphate => L-glutamate + Diphosphate + 5-Phospho-beta-D-ribosylamine | cytosol | 2.4.2.14 | g.216330.CDS.248 | -
phosphoribosylglycinamide synthetase | ATP + Glycine + 5-Phospho-beta-D-ribosylamine => ADP + N1-(5-Phospho-D-ribosyl)glycinamide + H+ + phosphate | cytosol | 6.3.4.13 | g.216330.CDS.548 | -
phosphoribosylglycinamide formyltransferase, irreversible | 10-Formyltetrahydrofolate + N1-(5-Phospho-D-ribosyl)glycinamide => N2-Formyl-N1-(5-phospho-D-ribosyl)glycinamide + H+ + 5,6,7,8-Tetrahydrofolate | cytosol | 2.1.2.2 | g.216330.CDS.961 or g.216330.CDS.961 | -
Phosphoribosylformylglycinamidine Synthase | ATP + N2-Formyl-N1-(5-phospho-D-ribosyl)glycinamide + L-glutamine + H2O => ADP + 2-(Formamido)-N1-(5-phospho-D-ribosyl)acetamidine + L-glutamate + H+ + phosphate | cytosol | 6.3.5.3 | g.216330.CDS.633 and unknown gene and g.216330.CDS.633 | -
phosphoribosylaminoimidazole synthase | ATP + 2-(Formamido)-N1-(5-phospho-D-ribosyl)acetamidine => ADP + 5-amino-1-(5-phospho-D-ribosyl)imidazole + 2 H+ + phosphate | cytosol | 6.3.3.1 | g.216330.CDS.580 or g.216330.CDS.580 | -
Phosphoribosylaminoimidazole carboxylase | 5-amino-1-(5-phospho-D-ribosyl)imidazole + ATP + Bicarbonate => 5-amino-1-(5-phospho-D-ribosyl)imidazole-4-carboxylate + ADP + H+ + phosphate | cytosol | 4.1.1.21 | g.216330.CDS.816 and unknown gene | -
phosphoribosylaminoimidazolesuccinocarboxamide synthase | 5-amino-1-(5-phospho-D-ribosyl)imidazole-4-carboxylate + L-aspartate + ATP => (S)-2-[5-Amino-1-(5-phospho-D-ribosyl)imidazole-4-carboxamido]succinate + ADP + H+ + phosphate | cytosol | 6.3.2.6 | g.216330.CDS.1067 or g.216330.CDS.580 | -

Genes: g.216330.CDS.1147, g.216330.CDS.484, g.216330.CDS.816, g.216330.CDS.961, g.216330.CDS.248, g.216330.CDS.548, g.216330.CDS.580, g.216330.CDS.1067, g.216330.CDS.633